Gene set: KEGG_PHOTOSYSTEM_II_PSB27_PROTEIN
Species: Populus trichocarpa
Database: PlantGSEA
Description: photosystem II Psb27 protein

Genes (2):
Potri.002G056300, Potri.005G206200
